# Streptococcus sp. DAT741

Carbohydrate-active enzymes of this genome, by CAZy family (locus or protein name [GenBank protein]).
Taxonomy ID: 1940319
Lineage: cellular organisms; Bacteria; Bacillati; Bacillota; Bacilli; Lactobacillales; Streptococcaceae; Streptococcus; unclassified Streptococcus
Glycoside Hydrolases (GH) in 36 proteins; GlycosylTransferases (GT) in 26 proteins; Polysaccharide Lyases (PL) in 2 proteins; Carbohydrate Esterases (CE) in 3 proteins; Carbohydrate-Binding Modules (CBM) in 13 proteins

GH1 (6): BZG42_08000 [QHF55285.1]; BZG42_08070 [QHF55297.1]; BZG42_09470 [QHF55546.1]; BZG42_08010 [QHF55287.1]; BZG42_04885 [QHF54714.1]; BZG42_07990 [QHF55283.1]
GH2 (1): BZG42_03680 [QHF54505.1]
GH3 (3): BZG42_09795 [QHF55605.1]; BZG42_03715 [QHF54512.1]; BZG42_09785 [QHF55603.1]
GH13 (3): BZG42_01185 [QHF54073.1]; BZG42_03965 [QHF54556.1]; BZG42_03225 [QHF54422.1]
GH13+CBM20 (1): BZG42_02525 [QHF54297.1]
GH23 (2): BZG42_05050 [QHF54745.1]; BZG42_04160 [QHF54588.1]
GH25 (1): BZG42_07185 [QHF55129.1]
GH32 (2): BZG42_06960 [QHF55092.1]; BZG42_07890 [QHF55264.1]
GH35 (1): BZG42_02160 [QHF54231.1]
GH36 (2): BZG42_01005 [QHF54040.1]; BZG42_03945 [QHF54552.1]
GH73 (1): BZG42_06125 (fragment) [QHF54940.1]
GH77 (2): BZG42_01825 [QHF54183.1]; BZG42_09720 [QHF55590.1]
GH88 (1): BZG42_03460 [QHF55677.1]
GH170 (1): BZG42_09465 [QHF55545.1]
GHnc (2): BZG42_02415 (fragment) [QHF54278.1]; BZG42_08710 (fragment) [QHF55416.1]
GT2 (10): BZG42_06110 [QHF54937.1]; BZG42_09400 [QHF55533.1]; BZG42_06785 [QHF55710.1]; BZG42_04695 [QHF54683.1]; BZG42_06070 [QHF54931.1]; BZG42_06780 [QHF55059.1]; BZG42_09780 [QHF55602.1]; BZG42_05620 (fragment) [QHF55697.1]; BZG42_06080 [QHF54933.1]; BZG42_06055 [QHF54929.1]
GT4 (3): BZG42_06115 [QHF54938.1]; BZG42_02885 [QHF54364.1]; BZG42_02890 [QHF54365.1]
GT5 (1): BZG42_04645 [QHF54673.1]
GT28 (1): BZG42_02260 [QHF54250.1]
GT35 (2): BZG42_03790 [QHF54527.1]; BZG42_01830 [QHF54184.1]
GT51 (3): BZG42_00740 [QHF53989.1]; BZG42_08935 [QHF55457.1]; BZG42_01885 [QHF54195.1]
GT119 (2): BZG42_07180 [QHF55128.1]; BZG42_06465 [QHF55002.1]
GT131 (1): BZG42_06770 [QHF55057.1]
GTnc (3): BZG42_06085 [QHF54934.1]; BZG42_06060 [QHF54930.1]; BZG42_06755 [QHF55054.1]
PL12 (1): BZG42_03490 [QHF54468.1]
CE4 (1): BZG42_02450 [QHF54285.1]
CE7 (1): BZG42_07005 [QHF55099.1]
CE9 (1): BZG42_05955 [QHF54909.1]
CBM32+GH16 (1): BZG42_06645 [QHF55033.1]
CBM34+GH13 (2): BZG42_02505 [QHF54294.1]; BZG42_07160 [QHF55125.1]
CBM41+CBM41+GH13+CBM41+CBM41+CBM48+GH13 (1): BZG42_09390 [QHF55740.1]
CBM48+GH13 (2): BZG42_04640 [QHF54672.1]; BZG42_05525 (fragment) [QHF54833.1]
CBM50 (2): BZG42_09910 [QHF55625.1]; BZG42_01180 [QHF55650.1]
CBM68+CBM48+GH13 (1): BZG42_09750 [QHF55596.1]
CBM70+PL8 (1): BZG42_03485 [QHF54467.1]